Organism: Utricularia gibba
Source: MapMan bin assignment (PLAZA 5.0)

Cysteine desulfurase component NFS2 (1):
unitig_749.g13431

Component (1):
unitig_21.g20271

Cysteine desulfurase activator component (2):
unitig_22.g5529, unitig_8.g3068

MapMan bin: Coenzyme metabolism > iron-sulfur cluster assembly machinery > plastidial SUF system > assembly phase > SUF-SE sulfur transfer complex
Identifier: 7.11.1.1.2
Parent bin: Coenzyme metabolism > iron-sulfur cluster assembly machinery > plastidial SUF system > assembly phase
Child terms with annotated genes: Coenzyme metabolism > iron-sulfur cluster assembly machinery > plastidial SUF system > assembly phase > SUF-SE sulfur transfer complex > cysteine desulfurase component NFS2 (1); Coenzyme metabolism > iron-sulfur cluster assembly machinery > plastidial SUF system > assembly phase > SUF-SE sulfur transfer complex > component SUF-E1 (1); Coenzyme metabolism > iron-sulfur cluster assembly machinery > plastidial SUF system > assembly phase > SUF-SE sulfur transfer complex > cysteine desulfurase activator component SUF-E2/3 (2)
